Organism: Calamus simplicifolius
Source: MapMan bin assignment (PLAZA 5.0)

Regulatory protein (3):
CALSI_Maker00032659, CALSI_Maker00031905, CALSI_Maker00036508

NPR1-interactive transcription factor (3):
CALSI_Maker00000971, CALSI_Maker00047700, CALSI_Maker00005265

Regulatory protein (2):
CALSI_Maker00050858, CALSI_Maker00050836

Regulatory protein (17):
CALSI_Maker00026161, CALSI_Maker00041198, CALSI_Maker00023881, CALSI_Maker00011674, CALSI_Maker00015099, CALSI_Maker00036623, CALSI_Maker00043793, CALSI_Maker00035625, CALSI_Maker00040885, CALSI_Maker00041391, CALSI_Maker00006573, CALSI_Maker00047295, CALSI_Maker00012482, CALSI_Maker00048650, CALSI_Maker00005317, CALSI_Maker00048660, CALSI_Maker00014170

Pipecolic acid metabolism (10):
CALSI_Maker00004120, CALSI_Maker00034218, CALSI_Maker00034507, CALSI_Maker00034513, CALSI_Maker00034515, CALSI_Maker00034519, CALSI_Maker00034525, CALSI_Maker00034530, CALSI_Maker00040006, CALSI_Maker00050068

MapMan bin: External stimuli response > pathogen > defense mechanisms > systemic acquired resistance (SAR)
Identifier: 26.9.3.1
Parent bin: External stimuli response > pathogen > defense mechanisms
Child terms with annotated genes: External stimuli response > pathogen > defense mechanisms > systemic acquired resistance (SAR) > regulatory protein (NPR1) (3); External stimuli response > pathogen > defense mechanisms > systemic acquired resistance (SAR) > NPR1-interactive transcription factor (TGA) (3); External stimuli response > pathogen > defense mechanisms > systemic acquired resistance (SAR) > regulatory protein (SNI1) (2); External stimuli response > pathogen > defense mechanisms > systemic acquired resistance (SAR) > regulatory protein (CBP60/SARD) (17); External stimuli response > pathogen > defense mechanisms > systemic acquired resistance (SAR) > pipecolic acid metabolism (10)
